712710.42 (emmamglass/ProbioticsAndWomensHealth): Riboflavin metabolism
Organism: Tannerella serpentiformis
10 reactions and 9 genes.
The model file names no subsystems; reactions are grouped by the subsystem or pathway that their identifiers have in BiGG, VMH, KEGG or MetaCyc, so a group may be only a fragment of its pathway.
Gene identifiers with a prefix, such as toh:BCB71_09835, appear to be sequence matches in KEGG and can belong to other species.

1. 5-amino-6-(5-phosphoribitylamino)uracil phosphatase, EC 3.1.3.-, 3.1.3.104
   5-Amino-6--5-phosphoribitylaminouracil + H2O -> Phosphate + 4--1-D-Ribitylamino-5-aminouracil  (cytosol)
   Genes: toh:BCB71_09835 or toh:BCB71_01190 or erm:EYR00_04730

2. 5-amino-6-(D-ribitylamino)uracil butanedionetransferase, EC 2.5.1.78
   4--1-D-Ribitylamino-5-aminouracil + 3-4-dihydroxy-2-butanone4-phosphate -> 2 H2O + Phosphate + H+ + 6-7-Dimethyl-8--1-D-ribityllumazine  (cytosol)
   Genes: toh:BCB71_09350

3. 6,7-Dimethyl-8-(1-D-ribityl)lumazine:6,7-dimethyl-8-(1-D-ribityl), EC 2.5.1.9
   2 6-7-Dimethyl-8--1-D-ribityllumazine + H+ -> Riboflavin + 4--1-D-Ribitylamino-5-aminouracil  (cytosol)
   Genes: toh:BCB71_01800

4. ATP:riboflavin 5'-phosphotransferase, EC 2.7.1.26
   ATP + Riboflavin <-> ADP + FMN  (cytosol)
   Genes: toh:BCB71_02940 or sbr:SY1_23010

5. ATP:FMN adenylyltransferase, EC 2.7.7.2
   ATP + FMN -> PPi + FAD  (cytosol)
   Genes: toh:BCB71_02940 or sbr:SY1_23010

6. Fmn Hydrolase, EC 3.1.3.-, 3.1.3.102, 3.1.3.2
   H2O + FMN -> Phosphate + H+ + Riboflavin  (cytosol)
   Genes: toh:BCB71_01190 or erm:EYR00_04730

7. 5-Amino-6-(5-Phosphoribitylamino)Uracil:Nadp+ 1'-Oxidoreductase, EC 1.1.1.193
   NADP + 5-Amino-6--5-phosphoribitylaminouracil <-> NADPH + H+ + 5-Amino-6--5-phosphoribosylaminouracil  (cytosol)
   Genes: toh:BCB71_02840

8. 3,4-Dihydroxy-2-butanone 4-phosphate synthase, EC 4.1.99.12
   D-Ribulose5-phosphate -> 3-4-dihydroxy-2-butanone4-phosphate + Formate + H+  (cytosol)
   Genes: toh:BCB71_09275

9. GTP 7,8-8,9-dihydrolase (diphosphate-forming), EC 3.5.4.25
   3 H2O + GTP -> PPi + Formate + 3 H+ + 2,5-Diamino-6-(5'-phosphoribosylamino)-4-pyrimidineone  (cytosol)
   Genes: toh:BCB71_09275

10. 2,5-Diamino-6-hydroxy-4-(5-phosphoribosylamino)-pyrimidine 2-aminohydrolase, EC 3.5.4.26
   2,5-Diamino-6-(5'-phosphoribosylamino)-4-pyrimidineone + H2O + H+ -> 5-Amino-6--5-phosphoribosylaminouracil + NH3  (cytosol)
   Genes: toh:BCB71_02840